Pathway: Peroxisome - Altererythrobacter rubellus
KEGG pathway arue04146
Organism: Altererythrobacter rubellus (Prokaryotes > Bacteria > Alphaproteobacteria > Altererythrobacter)
Projected from a reference pathway through KEGG orthologs, so not all of it need apply to this organism.
Only part of this genome's gene assignments is listed here.
Class: Cellular Processes > Transport and catabolism

Peroxisomes are essential organelles that play a key role in redox signalling and lipid homeostasis. They contribute to many crucial metabolic processes such as fatty acid oxidation, biosynthesis of ether lipids and free radical detoxification. The biogenesis of peroxisomes starts with the early peroxins PEX3, PEX16 and PEX19 and proceeds via several steps. The import of membrane proteins into peroxisomes needs PEX19 for recognition, targeting and insertion via docking at PEX3. Matrix proteins in the cytosol are recognized by peroxisomal targeting signals (PTS) and transported to the docking complex at the peroxisomal membrane. Peroxisomes' deficiencies lead to severe and often fatal inherited peroxisomal disorders (PD). PDs are usually classified in two groups. The first group is disorders of peroxisome biogenesis which include Zellweger syndrome, and the second group is single peroxisomal enzyme deficiencies.

Genes:
* nudC (QQX03_05235): NAD+ diphosphatase [K03426; EC 3.6.1.22]
* QQX03_11250: superoxide dismutase [K04564; EC 1.15.1.1]
* QQX03_03005: superoxide dismutase family protein [K04565; EC 1.15.1.1]
